MapMan bin: Carbohydrate metabolism > starch metabolism > degradation > maltose metabolism > cytosolic glucanotransferase *(DPE2)
Species: Solanum tuberosum
Database: MapMan bin assignment (Mercator4 v7, UniTato)
Identifier: 3.2.3.5.1
Parent bin: Carbohydrate metabolism > starch metabolism > degradation > maltose metabolism

Genes assigned to this bin (2):
- Soltu.DM.02G000560
- Soltu.DM.02G000530
